L-isoleucine biosynthesis in Peterkaempfera bronchialis

Class: Amino-acid biosynthesis. Proteins placed by automatic annotation (unreviewed entries).

Sub-pathway: 2-oxobutanoate from pyruvate
Step 1 of 3: (R)-citramalate synthase (EC 2.3.3.21). Genes: C7M71_021290 (A0A345T0R3)
  pyruvate + acetyl-CoA + H2O = (3R)-citramalate + CoA + H(+) [RHEA:19045]

Sub-pathway: L-isoleucine from 2-oxobutanoate
Step 1 of 4: acetolactate synthase (EC 2.2.1.6). Genes: C7M71_021255 (A0A345T0Q6), C7M71_021260 (A0A345T0Q7)
  2 pyruvate + H(+) = (2S)-2-acetolactate + CO2 [RHEA:25249]
Step 2 of 4: ketol-acid reductoisomerase (NADP(+)) (EC 1.1.1.86); ketol-acid reductoisomerase [NAD(P)(+)] (EC 1.1.1.383). Genes: ilvC (C7M71_021265, A0A345T0Q8)
  (2R)-2,3-dihydroxy-3-methylbutanoate + NADP(+) = (2S)-2-acetolactate + NADPH + H(+) [RHEA:22068]
  (2R,3R)-2,3-dihydroxy-3-methylpentanoate + NADP(+) = (S)-2-ethyl-2-hydroxy-3-oxobutanoate + NADPH + H(+) [RHEA:13493]
Step 3 of 4: dihydroxy-acid dehydratase (EC 4.2.1.9). Genes: ilvD (C7M71_017420, A0A345SYX2)
  (2R,3R)-2,3-dihydroxy-3-methylpentanoate = (S)-3-methyl-2-oxopentanoate + H2O [RHEA:27694]
  (2R)-2,3-dihydroxy-3-methylbutanoate = 3-methyl-2-oxobutanoate + H2O [RHEA:24809]
Step 4 of 4: branched-chain-amino-acid transaminase (EC 2.6.1.42). Genes: C7M71_021285 (A0A345T0R2)
  L-leucine + 2-oxoglutarate = 4-methyl-2-oxopentanoate + L-glutamate [RHEA:18321]
  L-valine + 2-oxoglutarate = 3-methyl-2-oxobutanoate + L-glutamate [RHEA:24813]
  L-isoleucine + 2-oxoglutarate = (S)-3-methyl-2-oxopentanoate + L-glutamate [RHEA:24801]

Not placed at a step:
Other members. Genes: C7M71_019155 (A0A345SZQ9)
